A KEGG organism pathway
Organism: Halorhodospira halochloris (Prokaryotes > Bacteria > other Gammaproteobacteria > Halorhodospira)
The steps and any description are KEGG's general ones. This genome's genes are matched to them by orthology.

Reaction sequence 1:
Step 1: L-Glutamate => N-Acetyl-L-glutamate. Acetyl-CoA + L-Glutamate <=> CoA + N-Acetyl-L-glutamate (R00259, EC 2.3.1.1). Catalysed by glutamate N-acetyltransferase / amino-acid N-acetyltransferase: argJ (HH1059_17300); amino-acid N-acetyltransferase: argA (HH1059_17790).
Step 2: N-Acetyl-L-glutamate => N-Acetyl-L-glutamate 5-phosphate. ATP + N-Acetyl-L-glutamate <=> ADP + N-Acetyl-L-glutamate 5-phosphate (R02649, EC 2.7.2.8). Catalysed by acetylglutamate kinase: argB (HH1059_01610).
Step 3: N-Acetyl-L-glutamate 5-phosphate => N-Acetyl-L-glutamate 5-semialdehyde. N-Acetyl-L-glutamate 5-semialdehyde + Orthophosphate + NADP+ <=> N-Acetyl-L-glutamate 5-phosphate + NADPH + H+ (R03443, EC 1.2.1.38). Catalysed by N-acetyl-gamma-glutamyl-phosphate reductase: argC (HH1059_22470).
Step 4: N-Acetyl-L-glutamate 5-semialdehyde => N-Acetylornithine. N-Acetylornithine + 2-Oxoglutarate <=> N-Acetyl-L-glutamate 5-semialdehyde + L-Glutamate (R02283, EC 2.6.1.11). Catalysed by acetylornithine/N-succinyldiaminopimelate aminotransferase: argD (HH1059_04550).
Step 5: N-Acetylornithine => L-Ornithine. N-Acetylornithine + H2O <=> Acetate + L-Ornithine (R00669, EC 3.5.1.16). Catalysed by acetylornithine deacetylase: HH1059_17780. Alternatively: N-Acetylornithine + L-Glutamate <=> L-Ornithine + N-Acetyl-L-glutamate (R02282, EC 2.3.1.35). Catalysed by glutamate N-acetyltransferase / amino-acid N-acetyltransferase: argJ.

Reaction sequence 2:
Step 1: Carbamoyl phosphate + L-Ornithine => L-Citrulline. Carbamoyl phosphate + L-Ornithine <=> Orthophosphate + L-Citrulline (R01398, EC 2.1.3.3). Catalysed by ornithine carbamoyltransferase: argF (HH1059_04540).
Step 2: L-Citrulline + L-Aspartate => N-(L-Arginino)succinate. ATP + L-Citrulline + L-Aspartate <=> AMP + Diphosphate + N-(L-Arginino)succinate (R01954, EC 6.3.4.5). Catalysed by argininosuccinate synthase: argG (HH1059_04580).
Step 3: N-(L-Arginino)succinate => L-Arginine + Fumarate. N-(L-Arginino)succinate <=> Fumarate + L-Arginine (R01086, EC 4.3.2.1). Catalysed by argininosuccinate lyase: argH (HH1059_24390).

Reaction sequence 3 (genes listed for only part of it):
Step 1: Ammonia => L-Glutamine. ATP + L-Glutamate + Ammonia <=> ADP + Orthophosphate + L-Glutamine (R00253, EC 6.3.1.2). Catalysed by glutamine synthetase: glnA_1 (HH1059_00110), glnA_2 (HH1059_06570).
Step 2: L-Glutamine => Carbamoyl phosphate. 2 ATP + L-Glutamine + HCO3- + H2O <=> 2 ADP + Orthophosphate + L-Glutamate + Carbamoyl phosphate (R00575, EC 6.3.5.5). Catalysed by carbamoyl-phosphate synthase large subunit: carB (HH1059_10520); carbamoyl-phosphate synthase small subunit: carA (HH1059_10510).
Step 3: Carbamoyl phosphate => L-Citrulline. Reaction R01398 (argF), as in step 1 of reaction sequence 2.
Step 4: L-Citrulline => N-(L-Arginino)succinate. Reaction R01954 (argG), as in step 2 of reaction sequence 2.
Step 5: N-(L-Arginino)succinate => L-Arginine. Reaction R01086 (argH), as in step 3 of reaction sequence 2.
Step 6: L-Arginine => CO2 + Ammonia. Reaction R13308. No gene is listed for this step.

Further reactions:
* N-Acetyl-L-citrulline => L-Citrulline. N-Acetyl-L-citrulline + H2O <=> Acetate + L-Citrulline (R09107, EC 3.5.1.16). Catalysed by acetylornithine deacetylase: HH1059_17780.
* L-Glutamate <=> Ammonia. L-Glutamate + NADP+ + H2O <=> 2-Oxoglutarate + Ammonia + NADPH + H+ (R00248, EC 1.4.1.4). Catalysed by glutamate dehydrogenase (NADP+): gdhA (HH1059_12280).
* L-Glutamine => Ammonia. L-Glutamine + H2O <=> L-Glutamate + Ammonia (R00256, EC 6.3.5.5). Catalysed by carbamoyl-phosphate synthase large subunit: carB; carbamoyl-phosphate synthase small subunit: carA.
* 2-Oxoglutarate => L-Glutamate. L-Aspartate + 2-Oxoglutarate <=> Oxaloacetate + L-Glutamate (R00355, EC 2.6.1.1). Catalysed by aspartate aminotransferase: aspC (HH1059_05770).

Name of this pathway: Arginine biosynthesis - Halorhodospira halochloris
KEGG pathway hhk00220
Class: Metabolism > Amino acid metabolism

Modules complete in this genome:
* Ornithine biosynthesis, glutamate => ornithine (M00028)
* Arginine biosynthesis, ornithine => arginine (M00844)
